Citrate cycle (TCA cycle) - Cyanobium sp. NIES-981
KEGG pathway cyi00020
Organism: Cyanobium sp. NIES-981 (Prokaryotes > Bacteria > Cyanobacteriota > Cyanobium)
Derived from the reference map by orthology, which does not show that the pathway is active here.
Class: Metabolism > Carbohydrate metabolism

[Citrate cycle, first carbon oxidation, oxaloacetate => 2-oxoglutarate (module M00010, complete in this genome)]
1) Oxaloacetate + Acetyl-CoA <=> Citrate. Citrate + CoA <=> Acetyl-CoA + H2O + Oxaloacetate (R00351, EC 2.3.3.5). Catalysed by 2-methylcitrate synthase: gltA (CBM981_3173).
2) Citrate <=> Isocitrate. Citrate <=> cis-Aconitate + H2O (R01325, EC 4.2.1.3). Catalysed by aconitate hydratase 2 / 2-methylisocitrate dehydratase: acnB (CBM981_2451). Then: Isocitrate <=> cis-Aconitate + H2O (R01900, EC 4.2.1.3). Catalysed by aconitate hydratase 2 / 2-methylisocitrate dehydratase: acnB. Alternatively: Citrate <=> Isocitrate (R01324, EC 4.2.1.3). Catalysed by aconitate hydratase 2 / 2-methylisocitrate dehydratase: acnB.
3) Isocitrate => 2-Oxoglutarate. Isocitrate + NADP+ <=> Oxalosuccinate + NADPH + H+ (R01899, EC 1.1.1.42). Catalysed by isocitrate dehydrogenase: icd (CBM981_2234). Then: Oxalosuccinate <=> 2-Oxoglutarate + CO2 (R00268, EC 1.1.1.42). Catalysed by isocitrate dehydrogenase: icd. Alternatively: Isocitrate + NADP+ <=> 2-Oxoglutarate + CO2 + NADPH + H+ (R00267, EC 1.1.1.42). Catalysed by isocitrate dehydrogenase: icd.

[Pyruvate oxidation, pyruvate => acetyl-CoA (module M00307, complete in this genome)]
1) Pyruvate + Thiamin diphosphate => 2-(alpha-Hydroxyethyl)thiamine diphosphate. Pyruvate + Thiamin diphosphate <=> 2-(alpha-Hydroxyethyl)thiamine diphosphate + CO2 (R00014, EC 1.2.4.1). Catalysed by pyruvate dehydrogenase E1 component subunit alpha: pdhA (CBM981_2687); pyruvate dehydrogenase E1 component subunit beta: CBM981_0663.
2) 2-(alpha-Hydroxyethyl)thiamine diphosphate + Enzyme N6-(lipoyl)lysine <=> [Dihydrolipoyllysine-residue acetyltransferase] S-acetyldihydrolipoyllysine + Thiamin diphosphate (R03270, EC 1.2.4.1). Catalysed by pyruvate dehydrogenase E1 component subunit alpha: pdhA; pyruvate dehydrogenase E1 component subunit beta: CBM981_0663.
3) [Dihydrolipoyllysine-residue acetyltransferase] S-acetyldihydrolipoyllysine <=> Acetyl-CoA + Enzyme N6-(dihydrolipoyl)lysine. Acetyl-CoA + Enzyme N6-(dihydrolipoyl)lysine <=> CoA + [Dihydrolipoyllysine-residue acetyltransferase] S-acetyldihydrolipoyllysine (R02569, EC 2.3.1.12). Catalysed by pyruvate dehydrogenase E2 component (dihydrolipoyllysine-residue acetyltransferase): CBM981_2756.
Alternative to steps 1-3: Pyruvate => Acetyl-CoA. Pyruvate + CoA + NAD+ <=> Acetyl-CoA + CO2 + NADH + H+ (R00209, EC 1.2.1.104). Catalysed by pyruvate dehydrogenase E1 component subunit alpha: pdhA; pyruvate dehydrogenase E1 component subunit beta: CBM981_0663; dihydrolipoyl dehydrogenase: lpdA (CBM981_1341); pyruvate dehydrogenase E2 component (dihydrolipoyllysine-residue acetyltransferase): CBM981_2756. Alternatively: 2 Reduced ferredoxin + Acetyl-CoA + CO2 + 2 H+ <=> 2 Oxidized ferredoxin + Pyruvate + CoA (R01196, EC 1.2.7.1). Catalysed by pyruvate-ferredoxin/flavodoxin oxidoreductase: ydbK (CBM981_1674). Alternatively: Pyruvate + CoA + Oxidized flavodoxin <=> Acetyl-CoA + CO2 + Reduced flavodoxin (R10866, EC 1.2.8.1). Catalysed by pyruvate-ferredoxin/flavodoxin oxidoreductase: ydbK.
4) Enzyme N6-(dihydrolipoyl)lysine <=> Enzyme N6-(lipoyl)lysine. Enzyme N6-(dihydrolipoyl)lysine + NAD+ <=> Enzyme N6-(lipoyl)lysine + NADH + H+ (R07618, EC 1.8.1.4). Catalysed by dihydrolipoyl dehydrogenase: lpdA.

[Citrate cycle (TCA cycle, Krebs cycle) (module M00009, partly present)]
1) Acetyl-CoA + Oxaloacetate <=> Citrate. Reaction R00351 (gltA), as in step 1 of module M00010.
2) Citrate <=> Isocitrate. Reaction R01325 (acnB), as in step 2 of module M00010. Then: Reaction R01900 (acnB), as in step 2 of module M00010. Alternatively: Reaction R01324 (acnB), as in step 2 of module M00010.
3) Isocitrate => 2-Oxoglutarate. Reaction R01899 (icd), as in step 3 of module M00010. Then: Reaction R00268 (icd), as in step 3 of module M00010. Alternatively: Reaction R00267 (icd), as in step 3 of module M00010.
4) 2-Oxoglutarate + Enzyme N6-(lipoyl)lysine => [Dihydrolipoyllysine-residue succinyltransferase] S-succinyldihydrolipoyllysine. Reaction R00621 then R03316 or R01700. No gene is listed for this step.
5) [Dihydrolipoyllysine-residue succinyltransferase] S-succinyldihydrolipoyllysine <=> Succinyl-CoA + Enzyme N6-(dihydrolipoyl)lysine. Reaction R02570. No gene is listed for this step.
6) Enzyme N6-(dihydrolipoyl)lysine <=> Enzyme N6-(lipoyl)lysine. Reaction R07618 (lpdA), as in step 4 of module M00307.
7) Succinyl-CoA <=> Succinate. Reaction R00405 or R00432 or R00727 or R10343. No gene is listed for this step.
8) Succinate <=> Fumarate. Quinone + Succinate <=> Hydroquinone + Fumarate (R02164, EC 1.3.5.1). Catalysed by succinate dehydrogenase flavoprotein subunit: sdhA (CBM981_0677); succinate dehydrogenase iron-sulfur subunit: CBM981_0676; succinate dehydrogenase cytochrome b subunit: CBM981_0678.
9) Fumarate <=> (S)-Malate. (S)-Malate <=> Fumarate + H2O (R01082, EC 4.2.1.2). Catalysed by fumarate hydratase, class II: fumC (CBM981_0320).
10) (S)-Malate => Oxaloacetate. (S)-Malate + Quinone <=> Oxaloacetate + Hydroquinone (R00361, EC 1.1.5.4). Catalysed by malate dehydrogenase (quinone): mqo (CBM981_1279).

[Modules complete in this genome]
Citrate cycle, first carbon oxidation, oxaloacetate => 2-oxoglutarate (M00010)
Pyruvate oxidation, pyruvate => acetyl-CoA (M00307)
